Pathway: Folate transport and metabolism - Leptopilina boulardi
KEGG pathway lbd04981
Organism: Leptopilina boulardi (Eukaryotes > Animals > Insects > Hymenoptera)
Projected from a reference pathway through KEGG orthologs, so not all of it need apply to this organism.
Only part of this genome's gene assignments is listed here.
Class: Organismal Systems > Digestive system

[Genes]
Dhfr (127279059): dihydrofolate reductase [K00287; EC 1.5.1.3]
pug (127277379): methylenetetrahydrofolate dehydrogenase (NADP+) / methenyltetrahydrofolate cyclohydrolase / formyltetrahydrofolate synthetase [K00288; EC 1.5.1.5, 3.5.4.9, 6.3.4.3]
Ts (127281139): thymidylate synthase [K00560; EC 2.1.1.45]
Shmt (127291148): serine hydroxymethyltransferase isoform X1 [K00600; EC 2.1.2.1]
Mthfs (127288450): 5-formyltetrahydrofolate cyclo-ligase [K01934; EC 6.3.3.2]
MRP (127278063): ATP-binding cassette, subfamily C (CFTR/MRP), member 1 [K05665; EC 7.6.2.3]
127287094: ATP-binding cassette, subfamily C (CFTR/MRP), member 5 [K05668]
127284707: ATP-binding cassette sub-family C member 4-like [K05673]
127285061: probable multidrug resistance-associated protein lethal(2)03659 isoform X1 [K05673]
127290639: probable multidrug resistance-associated protein lethal(2)03659 [K05673]
